DNA replication in Pseudomonas tructae

Class: Genetic information processing. Proteins placed by automatic annotation (unreviewed entries).

Member: ribonucleoside-diphosphate reductase (EC 1.17.4.1). Genes: EXN22_21095 (A0A411MMP1), EXN22_21100 (A0A411MMS2)
  a 2'-deoxyribonucleoside 5'-diphosphate + [thioredoxin]-disulfide + H2O = a ribonucleoside 5'-diphosphate + [thioredoxin]-dithiol [RHEA:23252]
